Organism: Petunia axillaris
Source: MapMan bin assignment (PLAZA 5.0)

Genes assigned to this bin (1):
- Peaxi162Scf01284g00017

MapMan bin: Protein modification > phosphorylation > protein tyrosine phosphatase (PTP) superfamily > PTP phosphatase (LMW)
Identifier: 18.4.24.2
Parent bin: Protein modification > phosphorylation > protein tyrosine phosphatase (PTP) superfamily
